GDP-L-fucose biosynthesis via de novo pathway in Candidatus Thiomargarita nelsonii

Class: Nucleotide-sugar biosynthesis. Proteins placed by automatic annotation (unreviewed entries).

Sub-pathway: GDP-L-fucose from GDP-alpha-D-mannose
Step 2 of 2: GDP-L-fucose synthase (EC 1.1.1.271). Genes: fcl (THIOM_002209, A0A0A6NYX6), fcl (PN36_14160, A0A0A6PEH1)
  GDP-beta-L-fucose + NADP(+) = GDP-4-dehydro-alpha-D-rhamnose + NADPH + H(+) [RHEA:18885]
